One subsystem of AGORA2 Lachnospiraceae nov ERR171267, a genome-scale metabolic model of Lachnospiraceae nov ERR171267, version 2.01: 18 reactions and 44 genes.
Reactions are grouped by the subsystem they have in other AGORA2 strains.

1. aspartate kinase, irreversible
   L-aspartate + ATP => 4-Phospho-L-aspartate + ADP  (cytoplasm)
   Genes: ERR171267.contigs.RAST.CDS.2282 or ERR171267.contigs.RAST.CDS.903

2. aspartate-semialdehyde dehydrogenase, EC 1.2.1.11
   L-Aspartate 4-semialdehyde + NADP+ + phosphate <=> 4-Phospho-L-aspartate + H+ + NADPH  (cytoplasm)
   Genes: ERR171267.contigs.RAST.CDS.2217

3. Choline sulfate sulfohydrolase, EC 3.1.6.6
   Choline sulfate + H2O => Choline + H+ + sulfate  (cytoplasm)
   Genes: ERR171267.contigs.RAST.CDS.6391 or ERR171267.contigs.RAST.CDS.2024 or ERR171267.contigs.RAST.CDS.4786 or ERR171267.contigs.RAST.CDS.679 or ERR171267.contigs.RAST.CDS.3316 or ERR171267.contigs.RAST.CDS.2142 or ERR171267.contigs.RAST.CDS.3525 or ERR171267.contigs.RAST.CDS.6993 or ERR171267.contigs.RAST.CDS.3321 or ERR171267.contigs.RAST.CDS.6591 or ERR171267.contigs.RAST.CDS.3031 or ERR171267.contigs.RAST.CDS.940 or ERR171267.contigs.RAST.CDS.4779 or ERR171267.contigs.RAST.CDS.939 or ERR171267.contigs.RAST.CDS.6883 or ERR171267.contigs.RAST.CDS.4084 or ERR171267.contigs.RAST.CDS.3585 or ERR171267.contigs.RAST.CDS.5940 or ERR171267.contigs.RAST.CDS.1181 or ERR171267.contigs.RAST.CDS.5616 or ERR171267.contigs.RAST.CDS.2143

4. Glycine Hydroxymethyltransferase, Reversible, EC 2.1.2.1
   L-serine + 5,6,7,8-Tetrahydrofolate <=> Glycine + H2O + 5,10-Methylenetetrahydrofolate  (cytoplasm)
   Genes: ERR171267.contigs.RAST.CDS.3119

5. glycine-cleavage complex, EC 1.4.4.2
   Glycine + H+ + Lipoylprotein => S-Aminomethyldihydrolipoylprotein + CO2  (cytoplasm)
   Genes: ERR171267.contigs.RAST.CDS.6601 or ERR171267.contigs.RAST.CDS.6600

6. glycine cleavage complex, EC 2.1.2.10
   S-Aminomethyldihydrolipoylprotein + 5,6,7,8-Tetrahydrofolate => Dihydrolipolprotein + 5,10-Methylenetetrahydrofolate + Ammonium  (cytoplasm)
   Genes: ERR171267.contigs.RAST.CDS.6599 and ERR171267.contigs.RAST.CDS.6598

7. glycine-cleavage complex, EC 1.8.1.4
   Dihydrolipolprotein + NAD+ => H+ + Lipoylprotein + NADH  (cytoplasm)
   Genes: ERR171267.contigs.RAST.CDS.6023 or ERR171267.contigs.RAST.CDS.6603 or (ERR171267.contigs.RAST.CDS.6599 and unknown gene) or (ERR171267.contigs.RAST.CDS.6600 and ERR171267.contigs.RAST.CDS.6599 and ERR171267.contigs.RAST.CDS.6601)

8. glycine C-acetyltransferase, EC 2.3.1.29
   Acetyl-CoA + Glycine <=> L-2-amino-3-oxobutanoic acid + CoA  (cytoplasm)
   Genes: ERR171267.contigs.RAST.CDS.6941

9. Threonine Aldolase, EC 4.1.2.5
   L-threonine <=> Acetaldehyde + Glycine  (cytoplasm)
   Genes: ERR171267.contigs.RAST.CDS.6533 or ERR171267.contigs.RAST.CDS.466

10. glycerate dehydrogenase, EC 1.1.1.29
   H+ + 3-hydroxypyruvate + NADH <=> D-glycerate + NAD+  (cytoplasm)
   Genes: ERR171267.contigs.RAST.CDS.5511

11. Glycerate dehydrogenase (NADP), EC 1.1.1.79, 1.1.1.81
   H+ + 3-hydroxypyruvate + NADPH <=> D-glycerate + NADP+  (cytoplasm)
   Genes: ERR171267.contigs.RAST.CDS.5511

12. homoserine dehydrogenase (NADH), EC 1.1.1.3
   L-homoserine + NAD+ <=> L-Aspartate 4-semialdehyde + H+ + NADH  (cytoplasm)
   Genes: ERR171267.contigs.RAST.CDS.902

13. homoserine dehydrogenase (NADPH), EC 1.1.1.3
   L-homoserine + NADP+ <=> L-Aspartate 4-semialdehyde + H+ + NADPH  (cytoplasm)
   Genes: ERR171267.contigs.RAST.CDS.902

14. 3-Phospho-D-glycerateNAD+ 2-oxidoreductase, EC 1.1.1.95
   3-Phospho-D-glycerate + NAD+ <=> 3-phosphonatooxypyruvate(3-) + H+ + NADH  (cytoplasm)
   Genes: ERR171267.contigs.RAST.CDS.1593 or ERR171267.contigs.RAST.CDS.5523 or ERR171267.contigs.RAST.CDS.570 or ERR171267.contigs.RAST.CDS.3766

15. Phosphoserine Transaminase, EC 2.6.1.52
   3-phosphonatooxypyruvate(3-) + L-glutamate => 2-Oxoglutarate + O-Phospho-L-serine  (cytoplasm)
   Genes: ERR171267.contigs.RAST.CDS.3765

16. Threonine Synthase, EC 4.2.3.1
   H2O + O-phosphonato-L-homoserine(2-) => phosphate + L-threonine  (cytoplasm)
   Genes: ERR171267.contigs.RAST.CDS.7213

17. L-threonine dehydrogenase, EC 1.1.1.103
   NAD+ + L-threonine => L-2-amino-3-oxobutanoic acid + H+ + NADH  (cytoplasm)
   Genes: ERR171267.contigs.RAST.CDS.6940

18. L-Threonine Deaminase, EC 4.3.1.19
   L-threonine => 2-Oxobutanoate + Ammonium  (cytoplasm)
   Genes: ERR171267.contigs.RAST.CDS.6901

Genes: ERR171267.contigs.RAST.CDS.2217, ERR171267.contigs.RAST.CDS.2282, ERR171267.contigs.RAST.CDS.903, ERR171267.contigs.RAST.CDS.6391, ERR171267.contigs.RAST.CDS.2024, ERR171267.contigs.RAST.CDS.4786, ERR171267.contigs.RAST.CDS.679, ERR171267.contigs.RAST.CDS.3316, ERR171267.contigs.RAST.CDS.2142, ERR171267.contigs.RAST.CDS.3525, ERR171267.contigs.RAST.CDS.6993, ERR171267.contigs.RAST.CDS.3321, ERR171267.contigs.RAST.CDS.6591, ERR171267.contigs.RAST.CDS.3031, ERR171267.contigs.RAST.CDS.940, ERR171267.contigs.RAST.CDS.4779, ERR171267.contigs.RAST.CDS.939, ERR171267.contigs.RAST.CDS.6883, ERR171267.contigs.RAST.CDS.4084, ERR171267.contigs.RAST.CDS.3585, ERR171267.contigs.RAST.CDS.5940, ERR171267.contigs.RAST.CDS.1181, ERR171267.contigs.RAST.CDS.5616, ERR171267.contigs.RAST.CDS.2143, ERR171267.contigs.RAST.CDS.6601, ERR171267.contigs.RAST.CDS.6600, ERR171267.contigs.RAST.CDS.6599, ERR171267.contigs.RAST.CDS.6598, ERR171267.contigs.RAST.CDS.6023, ERR171267.contigs.RAST.CDS.6603, ERR171267.contigs.RAST.CDS.3119, ERR171267.contigs.RAST.CDS.6941, ERR171267.contigs.RAST.CDS.5511, ERR171267.contigs.RAST.CDS.902, ERR171267.contigs.RAST.CDS.1593, ERR171267.contigs.RAST.CDS.5523, ERR171267.contigs.RAST.CDS.570, ERR171267.contigs.RAST.CDS.3766, ERR171267.contigs.RAST.CDS.3765, ERR171267.contigs.RAST.CDS.6533, ERR171267.contigs.RAST.CDS.466, ERR171267.contigs.RAST.CDS.6940, ERR171267.contigs.RAST.CDS.6901, ERR171267.contigs.RAST.CDS.7213

Subsystem: Glycine, serine, alanine, and threonine metabolism